Organism: Chondrus crispus
Source: MapMan bin assignment (Mercator4 X4, Ensembl Plants 39)

Genes assigned to this bin (1):
- rps18 (30S ribosomal protein S18)

MapMan bin: Protein biosynthesis > organelle translation machineries > plastidial ribosome > small subunit proteome > psRPS18 component
Identifier: 17.6.2.2.18
Parent bin: Protein biosynthesis > organelle translation machineries > plastidial ribosome > small subunit proteome
